Roseitalea-porphyridii (paromita98/RECONSTRUCTION-OF-GENOME-SCALE-METABOLIC-MODEL): folate transformations I
Organism: Roseitalea porphyridii
9 reactions and 3 genes.

- Homocysteine + 5-Methyltetrahydrofolate → L-Methionine + Tetrahydrofolate in the cytosol. 5-Methyltetrahydrofolate:L-homocysteine S-methyltransferase (EC 2.1.1.13), no gene assigned.
- ATP + Formate + Tetrahydrofolate → Phosphate + ADP + 10-Formyltetrahydrofolate in the cytosol. Formate:tetrahydrofolate ligase (ADP-forming) (EC 6.3.4.3), encoded by NZ_CP036532_1_2865155_2863494.
- H2O + 10-Formyltetrahydrofolate → H+ + Formate + Tetrahydrofolate in the cytosol. 10-Formyltetrahydrofolate amidohydrolase (EC 3.5.1.10), no gene assigned.
- H2O + Glycine + 5-10-Methylenetetrahydrofolate ⇌ L-Serine + Tetrahydrofolate in the cytosol. 5,10-Methylenetetrahydrofolate:glycine hydroxymethyltransferase (EC 2.1.2.1), encoded by NZ_CP036532_1_1422956_1424215.
- L-Serine + H4MPT → H2O + Glycine + 5,10-Methylenetetrahydromethanopterin in the cytosol. 5,10-methylenetetrahydromethanopterin:glycine hydroxymethyltransferase (EC 2.1.2.1), encoded by NZ_CP036532_1_1422956_1424215. Closed in the default model.
- H2O + 5-10-Methenyltetrahydrofolate ⇌ H+ + 10-Formyltetrahydrofolate in the cytosol. 5,10-Methenyltetrahydrofolate 5-hydrolase(decyclizing) (EC 3.5.4.9), encoded by NZ_CP036532_1_564669_565547.
- NADP + 5-10-Methylenetetrahydrofolate ⇌ NADPH + 5-10-Methenyltetrahydrofolate in the cytosol. 5,10-methylenetetrahydrofolate:NADP+ oxidoreductase (EC 1.5.1.5), encoded by NZ_CP036532_1_564669_565547.
- ATP + 5-Formyltetrahydrofolate → Phosphate + ADP + 5-10-Methenyltetrahydrofolate in the cytosol. 5-Formyltetrahydrofolate cyclo-ligase (ADP-forming) (EC 6.3.3.2), no gene assigned.
- 5-Methyltetrahydropteroyltri-L-glutamate + Selenohomocysteine ⇌ Tetrahydropteroyltri-L-glutamate + Selenomethionine in the cytosol. 5-methyltetrahydropteroyltri-L-glutamate:L-selenohomocysteine Se-methyltransferase (EC 2.1.1.13), no gene assigned.